Hydrolases: acting on acid anhydrides (EC 3.6) in the metabolic network rhea_SALTY of Salmonella typhimurium (strain LT2 / SGSC1412 / ATCC 700720)

- guanosine-5'-triphosphate,3'-diphosphate diphosphatase: guanosine 3',5'-bis(diphosphate) + H(+) + phosphate <=> guanosine 3'-diphosphate 5'-triphosphate + H2O [generic compartment 1]. Genes: gppA. EC 3.6.1.40
- NAD(+) diphosphatase: NADH + H2O <=> AMP + 2 H(+) + reduced beta-nicotinamide D-ribonucleotide [generic compartment 1]. Genes: yjaD. EC 3.6.1.22
- ADP-sugar diphosphatase: GMP + alpha-D-mannose 1-phosphate + 2 H(+) <=> GDP-alpha-D-mannose + H2O [generic compartment 1]. Genes: yffH. EC 3.6.1.21
- inorganic diphosphatase: diphosphate + H2O <=> H(+) + 2 phosphate [generic compartment 1]. Genes: ppa. EC 3.6.1.1
- NAD(+) diphosphatase: NAD(+) + H2O <=> AMP + 2 H(+) + beta-nicotinamide D-ribonucleotide [generic compartment 1]. Genes: yjaD. EC 3.6.1.22
- XTP/dITP diphosphatase: diphosphate + dIMP + H(+) <=> dITP + H2O [generic compartment 1]. Genes: yggV. EC 3.6.1.66
- phosphoribosyl-ATP diphosphatase: diphosphate + H(+) + 1-(5-phospho-beta-D-ribosyl)-5'-AMP <=> 1-(5-phospho-beta-D-ribosyl)-ATP + H2O [generic compartment 1]. Genes: hisI. EC 3.6.1.31
- UDP-2,3-diacylglucosamine diphosphatase: UMP + 2 H(+) + 2-N,3-O-bis[(3R)-3-hydroxytetradecanoyl]-alpha-D-glucosaminyl 1-phosphate <=> UDP-2-N,3-O-bis[(3R)-3-hydroxytetradecanoyl]-alpha-D-glucosamine + H2O [generic compartment 1]. Genes: lpxH. EC 3.6.1.54
- acylphosphatase: an acyl phosphate + H2O <=> a carboxylate + phosphate [generic compartment 1]. Genes: yccX. EC 3.6.1.7
- CDP-diacylglycerol diphosphatase: CMP + a 1,2-diacyl-sn-glycero-3-phosphate <=> a CDP-1,2-diacyl-sn-glycerol + H2O [generic compartment 1]. Genes: ushB. EC 3.6.1.26
- exopolyphosphatase: [phosphate](n-1) + phosphate <=> [phosphate](n) + H2O [generic compartment 1]. Genes: surE or ppx. EC 3.6.1.11
- nucleotide diphosphatase: diphosphate + a ribonucleoside 5'-phosphate <=> a ribonucleoside 5'-triphosphate + H2O [generic compartment 1]. Genes: yfaO. EC 3.6.1.9
- nucleotide diphosphatase: diphosphate + a 2'-deoxyribonucleoside 5'-phosphate <=> a 2'-deoxyribonucleoside 5'-triphosphate + H2O [generic compartment 1]. Genes: yfaO. EC 3.6.1.9
- GDP + D-mannose + H(+) <=> GDP-alpha-D-mannose + H2O [generic compartment 1]. Genes: wcaH. EC 3.6.1
- inosine/xanthosine triphosphatase: XTP + H2O <=> H(+) + XDP + phosphate [generic compartment 1]. Genes: yjjX. EC 3.6.1.73
- GDP + H(+) + phosphate <=> GTP + H2O [generic compartment 1]. Genes: typA or lepA. EC 3.6.5.n1
- XTP/dITP diphosphatase: XTP + H2O <=> XMP + diphosphate + H(+) [generic compartment 1]. Genes: yggV. EC 3.6.1.66
- nucleotide diphosphatase: UTP + H2O <=> diphosphate + UMP + H(+) [generic compartment 1]. Genes: yhdE. EC 3.6.1.9
- XTP/dITP diphosphatase: IMP + diphosphate + H(+) <=> ITP + H2O [generic compartment 1]. Genes: yggV. EC 3.6.1.66
- inosine/xanthosine triphosphatase: ITP + H2O <=> IDP + H(+) + phosphate [generic compartment 1]. Genes: yjjX. EC 3.6.1.73
- bis(5'-nucleosyl)-tetraphosphatase (symmetrical): P(1),P(4)-bis(5'-adenosyl) tetraphosphate + H2O <=> 2 ADP + 2 H(+) [generic compartment 1]. Genes: apaH. EC 3.6.1.41
- undecaprenyl-diphosphate phosphatase: di-trans,octa-cis-undecaprenyl diphosphate + H2O <=> di-trans,octa-cis-undecaprenyl phosphate + H(+) + phosphate [generic compartment 1]. Genes: bacA. EC 3.6.1.27
- 4-amino-2-methyl-5-(diphosphooxymethyl)pyrimidine + H2O <=> 4-amino-2-methyl-5-(phosphooxymethyl)pyrimidine + H(+) + phosphate [generic compartment 1]. Genes: cof. EC 3.6.1
- dCTP diphosphatase: diphosphate + H(+) + dCMP <=> dCTP + H2O [generic compartment 1]. Genes: yfaO. EC 3.6.1.12, 3.6.1.9, 3.6.1.23
- nucleotide diphosphatase: diphosphate + H(+) + dTMP <=> dTTP + H2O [generic compartment 1]. Genes: yfaO or yhdE. EC 3.6.1.9, 3.6.1.23
- dUTP diphosphatase: diphosphate + H(+) + dUMP <=> dUTP + H2O [generic compartment 1]. Genes: dut or yfaO. EC 3.6.1.23, 3.6.1.9
